A KEGG organism pathway
Organism: Tarenaya hassleriana (spider flower) (Eukaryotes > Plants > Eudicots > Caper family)
Projected from a reference pathway through KEGG orthologs, so not all of it need apply to this organism.

Reaction sequence 1 (genes listed for only part of it):
(1) L-Methionine => S-Adenosyl-L-methionine. Orthophosphate + Diphosphate + S-Adenosyl-L-methionine <=> ATP + L-Methionine + H2O (R00177, EC 2.5.1.6). Catalysed by S-adenosylmethionine synthetase: 104805216, 104802127, 104802614, 104826917, 104827655, 104816353, 104817440, 104825929.
(2) S-Adenosyl-L-methionine => Nicotianamine. 3 S-Adenosyl-L-methionine <=> 3 5'-Methylthioadenosine + Nicotianamine (R00075, EC 2.5.1.43). Catalysed by nicotianamine synthase: 104811690, 104820632, 104816890.
(3) Nicotianamine => 3''-Deamino-3''-oxonicotianamine. Reaction R07277. No gene is listed for this step.
(4) 3''-Deamino-3''-oxonicotianamine => 2'-Deoxymugineic acid. 2'-Deoxymugineic acid + NAD+ <=> 3''-Deamino-3''-oxonicotianamine + NADH + H+ (R07141, EC 1.1.1.285). Catalysed by 3''-deamino-3''-oxonicotianamine reductase: 104816733. Alternatively: 2'-Deoxymugineic acid + NADP+ <=> 3''-Deamino-3''-oxonicotianamine + NADPH + H+ (R07142, EC 1.1.1.285). Catalysed by 3''-deamino-3''-oxonicotianamine reductase: 104816733.
(5) 2'-Deoxymugineic acid => Mugineic acid. Reaction R07185. No gene is listed for this step.
(6) Mugineic acid => 3-Epihydroxymugineic acid. Reaction R07186. No gene is listed for this step.
(7) From the product of step 4: 2'-Deoxymugineic acid => 3-Epihydroxy-2'-deoxymugineic acid. Reaction R07187. No gene is listed for this step.
(8) 3-Epihydroxy-2'-deoxymugineic acid => 3-Epihydroxymugineic acid. Reaction R12826. No gene is listed for this step.

Further reactions:
  beta-Amyrin => Oleanolic acid. beta-Amyrin + 3 Oxygen + 3 [Reduced NADPH---hemoprotein reductase] <=> Oleanolic acid + 3 [Oxidized NADPH---hemoprotein reductase] + 4 H2O (R10924, EC 1.14.14.126). Catalysed by beta-amyrin 28-monooxygenase: 104808921.
  (+)-Pinoresinol => Lariciresinol. Lariciresinol + NADP+ <=> (+)-Pinoresinol + NADPH + H+ (R10225, EC 1.23.1.1). Catalysed by pinoresinol/lariciresinol reductase: 104798498, 104814409, 104814402.
  Lariciresinol => Secoisolariciresinol. Secoisolariciresinol + NADP+ <=> Lariciresinol + NADPH + H+ (R10226, EC 1.23.1.2). Catalysed by pinoresinol/lariciresinol reductase: 104798498, 104814409, 104814402.
  (-)-Pinoresinol => (-)-Lariciresinol. (-)-Lariciresinol + NADP+ <=> (-)-Pinoresinol + NADPH + H+ (R10227, EC 1.23.1.3). Catalysed by pinoresinol/lariciresinol reductase: 104798498, 104814409, 104814402.
  (-)-Lariciresinol => (+)-Secoisolariciresinol. (+)-Secoisolariciresinol + NADP+ <=> (-)-Lariciresinol + NADPH + H+ (R10228, EC 1.23.1.4). Catalysed by pinoresinol/lariciresinol reductase: 104798498, 104814409, 104814402.
  cis-beta-D-Glucosyl-2-hydroxycinnamate => cis-2-Hydroxycinnamate. cis-beta-D-Glucosyl-2-hydroxycinnamate + H2O <=> cis-2-Hydroxycinnamate + D-Glucose (R04998, EC 3.2.1.21). Catalysed by beta-glucosidase: 104800363, 104822018, 104822021, 104802171, 104816030; beta-glucosidase: 104810969, 104810970, 104810727, 104817621, 104823781, 104821482, 104814905, 104826957, 104815064; beta-glucosidase: 104809512, 104809622, 104806983.
  Feruloyl-CoA => 6-Hydroxyferuloyl-CoA. Feruloyl-CoA + 2-Oxoglutarate + Oxygen <=> 6-Hydroxyferuloyl-CoA + Succinate + CO2 (R11549, EC 1.14.11.61). Catalysed by feruloyl-CoA 6-hydroxylase: 104810332, 104811207, 104822670.
  Scopoletin => Scopolin. UDP-glucose + Scopoletin <=> UDP + Scopolin (R03594, EC 2.4.1.128). Catalysed by scopoletin glucosyltransferase: 104807255, 104807258.
  Scopoletin => Fraxetin. Scopoletin + 2-Oxoglutarate + Oxygen <=> Fraxetin + Succinate + CO2 (R12222, EC 1.14.11.60). Catalysed by scopoletin 8-hydroxylase: 104810262.
  Fraxetin => Sideretin. Fraxetin + [Reduced NADPH---hemoprotein reductase] + Oxygen <=> Sideretin + [Oxidized NADPH---hemoprotein reductase] + H2O (R12223, EC 1.14.14.164). Catalysed by fraxetin 5-hydroxylase: 104803692, 104819461, 104819460.
  3-Dehydroshikimate => 3,5-Dehydroshikimate. 3-Dehydroshikimate + NADP+ <=> 3,5-Dehydroshikimate + NADPH + H+ (R12885, EC 1.1.1.25). Catalysed by 3-dehydroquinate dehydratase / shikimate dehydrogenase: 104818839.

Name of this pathway: Biosynthesis of various plant secondary metabolites - Tarenaya hassleriana (spider flower)
KEGG pathway thj00999
Class: Metabolism > Biosynthesis of other secondary metabolites
